EMBL GEMs Hyphomonas adhaerens MHS 3: Nitrogen metabolism
Organism: Hyphomonas adhaerens MHS 3
5 reactions and 3 genes.
The model file names no subsystems; reactions are grouped by the subsystem or pathway that their identifiers have in BiGG, VMH, KEGG or MetaCyc, so a group may be only a fragment of its pathway.

- Allantoin + H2O → Allantoate + H+ in the cytosol. Allantoinase (EC 3.5.2.5), encoded by WP_035569564.1.
- CO2 + 5,10-Methylenetetrahydrofolate + NADH + Ammonium → Glycine + NAD+ + 5,6,7,8-Tetrahydrofolate in the cytosol. GLYCL 2 (EC 2.1.2.10), encoded by WP_035573343.1.
- CO2 + H2O ⇌ Carbonic acid in the cytosol. Carboxylic acid dissociation, encoded by WP_035570200.1.
- Ubiquinol-8 [cytosol] + Nitrate [periplasm] → Ubiquinone-8 [cytosol] + H2O [periplasm] + Nitrite [periplasm]. Nitrate reductase (Ubiquinol-8), no gene assigned.
- 2 H+ + H2O + (-)-Ureidoglycolate → CO2 + Glyoxylate + 2 Ammonium in the cytosol. Ureidoglycolate hydrolase (EC 3.5.3.19), no gene assigned.

Genes: WP_035569564.1, WP_035573343.1, WP_035570200.1